# Solute transport > carrier-mediated transport > CDF superfamily > CaCA family

Organism: Brachypodium distachyon
Source: MapMan bin assignment (PLAZA 5.0)

Solute transport > carrier-mediated transport > CDF superfamily > CaCA family > cation antiporter (CAX) (6):
- Bradi3g11066
- LOC100825299 (vacuolar cation/proton exchanger 1a)
- LOC100835503 (vacuolar cation/proton exchanger 1b)
- LOC100839780 (vacuolar cation/proton exchanger 3)
- LOC100842372 (vacuolar cation/proton exchanger 2)
- LOC100844991 (putative vacuolar cation/proton exchanger 4)

Solute transport > carrier-mediated transport > CDF superfamily > CaCA family > cation:calcium cation exchanger (CCX) (5):
- LOC100826290 (cation/calcium exchanger 5)
- LOC104583652 (cation/calcium exchanger 1)
- LOC100826312 (cation/calcium exchanger 1)
- LOC100836285 (cation/calcium exchanger 4)
- LOC100843715 (cation/calcium exchanger 1)

Solute transport > carrier-mediated transport > CDF superfamily > CaCA family > magnesium cation:proton antiporter (MHX) (1):
- LOC100834244 (magnesium/proton exchanger 1)

Solute transport > carrier-mediated transport > CDF superfamily > CaCA family > cation exchanger (NCL/EF-CAX) (2):
LOC100833492, LOC100838274

Identifier: 24.2.9.1
Parent bin: Solute transport > carrier-mediated transport > CDF superfamily
Child terms with annotated genes: Solute transport > carrier-mediated transport > CDF superfamily > CaCA family > cation antiporter (CAX) (6); Solute transport > carrier-mediated transport > CDF superfamily > CaCA family > cation:calcium cation exchanger (CCX) (5); Solute transport > carrier-mediated transport > CDF superfamily > CaCA family > magnesium cation:proton antiporter (MHX) (1); Solute transport > carrier-mediated transport > CDF superfamily > CaCA family > cation exchanger (NCL/EF-CAX) (2)
